Pathway: Porphyrin metabolism - Pogoniulus pusillus (red-fronted tinkerbird)
KEGG pathway ppus00860
Organism: Pogoniulus pusillus (red-fronted tinkerbird) (Eukaryotes > Animals > Birds > other Telluraves)
Derived from the reference map by orthology, which does not show that the pathway is active here.
Only part of this genome's gene assignments is listed here.
Class: Metabolism > Metabolism of cofactors and vitamins

[Heme biosynthesis, animals and fungi, glycine => heme (module M00868, complete in this genome)]
Step 1: Glycine => 5-Aminolevulinate. Succinyl-CoA + Glycine <=> 5-Aminolevulinate + CoA + CO2 (R00830, EC 2.3.1.37). Catalysed by 5-aminolevulinate synthase: ALAS1 (135182460).
Step 2: 5-Aminolevulinate => Porphobilinogen. 2 5-Aminolevulinate <=> Porphobilinogen + 2 H2O (R00036, EC 4.2.1.24). Catalysed by porphobilinogen synthase: ALAD (135190033).
Step 3: Porphobilinogen => Hydroxymethylbilane. 4 Porphobilinogen + H2O <=> Hydroxymethylbilane + 4 Ammonia (R00084, EC 2.5.1.61). Catalysed by hydroxymethylbilane synthase: HMBS (135191047).
Step 4: Hydroxymethylbilane => Uroporphyrinogen III. Hydroxymethylbilane <=> Uroporphyrinogen III + H2O (R03165, EC 4.2.1.75). Catalysed by uroporphyrinogen-III synthase: UROS (135176314).
Step 5: Uroporphyrinogen III => Coproporphyrinogen III. Uroporphyrinogen III <=> Coproporphyrinogen III + 4 CO2 (R03197, EC 4.1.1.37). Catalysed by uroporphyrinogen decarboxylase: UROD (135177553).
Step 6: Coproporphyrinogen III => Protoporphyrinogen IX. Coproporphyrinogen III + Oxygen <=> Protoporphyrinogen IX + 2 CO2 + 2 H2O (R03220, EC 1.3.3.3). Catalysed by coproporphyrinogen III oxidase: CPOX (135175291).
Step 7: Protoporphyrinogen IX => Protoporphyrin. Protoporphyrinogen IX + 3 Oxygen <=> Protoporphyrin + 3 Hydrogen peroxide (R03222, EC 1.3.3.4). Catalysed by protoporphyrinogen/coproporphyrinogen III oxidase: PPOX (135192562).
Step 8: Protoporphyrin => Heme. Protoporphyrin + Fe2+ <=> Heme + 2 H+ (R00310, EC 4.98.1.1). Catalysed by protoporphyrin/coproporphyrin ferrochelatase: FECH (135174511).

[Heme biosynthesis, bacteria, glutamyl-tRNA => coproporphyrin III => heme (module M00926, partly present)]
Step 1: L-Glutamyl-tRNA(Glu) => (S)-4-Amino-5-oxopentanoate. Reaction R04109.
Step 2: (S)-4-Amino-5-oxopentanoate => 5-Aminolevulinate. Reaction R02272.
Step 3: 5-Aminolevulinate => Porphobilinogen. Reaction R00036 (ALAD), as in step 2 of module M00868.
Step 4: Porphobilinogen => Hydroxymethylbilane. Reaction R00084 (HMBS), as in step 3 of module M00868.
Step 5: Hydroxymethylbilane => Uroporphyrinogen III. Reaction R03165 (UROS), as in step 4 of module M00868.
Step 6: Uroporphyrinogen III => Coproporphyrinogen III. Reaction R03197 (UROD), as in step 5 of module M00868.
Step 7: Coproporphyrinogen III => Coproporphyrin III. Coproporphyrinogen III + 3 Oxygen <=> Coproporphyrin III + 3 Hydrogen peroxide (R04178, EC 1.3.3.15). Catalysed by protoporphyrinogen/coproporphyrinogen III oxidase: PPOX.
Step 8: Coproporphyrin III => Fe-coproporphyrin III. Fe-coproporphyrin III + 2 H+ <=> Coproporphyrin III + Fe2+ (R11329, EC 4.99.1.9). Catalysed by protoporphyrin/coproporphyrin ferrochelatase: FECH.
Step 9: Fe-coproporphyrin III => Heme. Reaction R11522.

[Further reactions]
- L-Glutamate => L-Glutamyl-tRNA(Glu). tRNA(Glu) + L-Glutamate + ATP <=> L-Glutamyl-tRNA(Glu) + Diphosphate + AMP (R05578, EC 6.1.1.17). Catalysed by glutamyl-tRNA synthetase: EARS2 (135180670); bifunctional glutamyl/prolyl-tRNA synthetase: EPRS1 (135186636).
- Cob(II)yrinate a,c diamide => Adenosyl cobyrinate a,c diamide. 2 ATP + 2 Cob(II)yrinate a,c diamide + [Reduced NADPH---hemoprotein reductase] <=> 2 Triphosphate + 2 Adenosyl cobyrinate a,c diamide + [Oxidized NADPH---hemoprotein reductase] (R12184, EC 2.5.1.17). Catalysed by cob(I)alamin adenosyltransferase: MMAB (135188787).
- Cob(I)yrinate a,c diamide => Adenosyl cobyrinate a,c diamide. Cob(I)yrinate a,c diamide + ATP <=> Adenosyl cobyrinate a,c diamide + Triphosphate (R05220, EC 2.5.1.17). Catalysed by cob(I)alamin adenosyltransferase: MMAB.
- Uroporphyrinogen I => Coproporphyrinogen I. Uroporphyrinogen I <=> Coproporphyrinogen I + 4 CO2 (R04972, EC 4.1.1.37). Catalysed by uroporphyrinogen decarboxylase: UROD.
- Heme <=> Biliverdin + Fe2+. Heme + 3 [Reduced NADPH---hemoprotein reductase] + 3 Oxygen <=> Biliverdin + CO + Fe2+ + 3 [Oxidized NADPH---hemoprotein reductase] + 3 H2O (R00311, EC 1.14.14.18). Catalysed by heme oxygenase 1: HMOX1 (135181887).
- Fe2+ => Fe3+. Oxygen + 4 Fe2+ + 4 H+ <=> 4 Fe3+ + 2 H2O (R00078, EC 1.16.3.1). Catalysed by ferritin heavy chain: FTH1 (135186067); ceruloplasmin: CP (135187014); hephaestin: HEPHL1 (135173561), HEPH (135183812); frataxin: FXN (135173460).
- Biliverdin => Bilirubin. Bilirubin + NAD+ <=> Biliverdin + NADH + H+ (R02391, EC 1.3.1.24). Catalysed by biliverdin reductase: BLVRA (135189381).
- Bilirubin beta-diglucuronide => D-Urobilinogen. Bilirubin beta-diglucuronide + 2 H2O + 3 Reduced acceptor <=> D-Urobilinogen + 2 D-Glucuronate + 3 Acceptor (R04979, EC 3.2.1.31). Catalysed by beta-glucuronidase: GUSB (135187242).
- Biliverdin => Bilirubin. Bilirubin + NADP+ <=> Biliverdin + NADPH + H+ (R02393, EC 1.3.1.24). Catalysed by biliverdin reductase: BLVRA.
- Heme => Cytochrome c. Cytochrome c <=> Apocytochrome c + Heme (R02480, EC 4.4.1.17). Catalysed by cytochrome c heme-lyase: 135177391.
- Heme => Heme O. Heme + H2O + trans,trans-Farnesyl diphosphate <=> Heme O + Diphosphate (R07411, EC 2.5.1.141). Catalysed by heme o synthase: 135179371.
- Heme O => Heme A. Heme O + H2O + 2 Acceptor <=> Heme A + 2 Reduced acceptor (R07412, EC 1.17.99.9). Catalysed by heme a synthase: COX15 (135176039).
- Cob(I)alamin => Cobamide coenzyme. ATP + Cob(I)alamin <=> Triphosphate + Cobamide coenzyme (R01492, EC 2.5.1.17). Catalysed by cob(I)alamin adenosyltransferase: MMAB.
- Cobinamide => Adenosyl cobinamide. ATP + Cobinamide <=> Triphosphate + Adenosyl cobinamide (R07268, EC 2.5.1.17). Catalysed by cob(I)alamin adenosyltransferase: MMAB.

[Modules complete in this genome]
- Heme biosynthesis, animals and fungi, glycine => heme (M00868)
